Pathway: Ribosome - Metapseudomonas otitidis
KEGG pathway poj03010
Organism: Metapseudomonas otitidis (Prokaryotes > Bacteria > other Gammaproteobacteria > Metapseudomonas)
Genes are placed on KEGG's reference pathway by orthology. The organism may not use every step.
Class: Genetic Information Processing > Translation

Genes
- rplA (PtoMrB4_06520): large subunit ribosomal protein L1 [K02863]
- rplJ (PtoMrB4_06530): large subunit ribosomal protein L10 [K02864]
- rplK (PtoMrB4_06510): large subunit ribosomal protein L11 [K02867]
- rplM (PtoMrB4_12250): large subunit ribosomal protein L13 [K02871]
- rplN (PtoMrB4_06720): large subunit ribosomal protein L14 [K02874]
- rplO (PtoMrB4_06810): large subunit ribosomal protein L15 [K02876]
- rplP (PtoMrB4_06690): large subunit ribosomal protein L16 [K02878]
- rplQ (PtoMrB4_06870): large subunit ribosomal protein L17 [K02879]
- rplR (PtoMrB4_06780): large subunit ribosomal protein L18 [K02881]
- rplS (PtoMrB4_45030): large subunit ribosomal protein L19 [K02884]
- rplB (PtoMrB4_06650): large subunit ribosomal protein L2 [K02886]
- rplT (PtoMrB4_19280): large subunit ribosomal protein L20 [K02887]
- rplU (PtoMrB4_10710): large subunit ribosomal protein L21 [K02888]
- rplV (PtoMrB4_06670): large subunit ribosomal protein L22 [K02890]
- rplW (PtoMrB4_06640): large subunit ribosomal protein L23 [K02892]
- rplX (PtoMrB4_06730): large subunit ribosomal protein L24 [K02895]
- rplY (PtoMrB4_47650): large subunit ribosomal protein L25 [K02897]
- rpmA (PtoMrB4_10720): large subunit ribosomal protein L27 [K02899]
- rpmB (PtoMrB4_01680): large subunit ribosomal protein L28 [K02902]
- rpmC (PtoMrB4_06700): large subunit ribosomal protein L29 [K02904]
- rplC (PtoMrB4_06620): large subunit ribosomal protein L3 [K02906]
- rpmD (PtoMrB4_06800): large subunit ribosomal protein L30 [K02907]
- rpmE2 (PtoMrB4_49250): large subunit ribosomal protein L31 [K02909]
- rpmE (PtoMrB4_52120): large subunit ribosomal protein L31 [K02909]
- rpmF (PtoMrB4_40500): large subunit ribosomal protein L32 [K02911]
- rpmG (PtoMrB4_01690): large subunit ribosomal protein L33 [K02913]
- rpmH (PtoMrB4_55950): large subunit ribosomal protein L34 [K02914]
- rpmI (PtoMrB4_19270): large subunit ribosomal protein L35 [K02916]
- rplD (PtoMrB4_06630): large subunit ribosomal protein L4 [K02926]
- rplE (PtoMrB4_06740): large subunit ribosomal protein L5 [K02931]
- rplF (PtoMrB4_06770): large subunit ribosomal protein L6 [K02933]
- rplL (PtoMrB4_06540): large subunit ribosomal protein L7/L12 [K02935]
- rplI (PtoMrB4_50530): large subunit ribosomal protein L9 [K02939]
- rpsA (PtoMrB4_38630): small subunit ribosomal protein S1 [K02945]
- rpsJ (PtoMrB4_06610): small subunit ribosomal protein S10 [K02946]
- rpsK (PtoMrB4_06840): small subunit ribosomal protein S11 [K02948]
- rpsL (PtoMrB4_06570): small subunit ribosomal protein S12 [K02950]
- rpsM (PtoMrB4_06830): small subunit ribosomal protein S13 [K02952]
- rpsN (PtoMrB4_06750): small subunit ribosomal protein S14 [K02954]
- rpsO (PtoMrB4_48560): small subunit ribosomal protein S15 [K02956]
- rpsP (PtoMrB4_45060): small subunit ribosomal protein S16 [K02959]
- rpsQ (PtoMrB4_06710): small subunit ribosomal protein S17 [K02961]
- rpsR (PtoMrB4_50550): small subunit ribosomal protein S18 [K02963]
- rpsS (PtoMrB4_06660): small subunit ribosomal protein S19 [K02965]
- rpsB (PtoMrB4_43630): small subunit ribosomal protein S2 [K02967]
- rpsT (PtoMrB4_10760): small subunit ribosomal protein S20 [K02968]
- rpsU (PtoMrB4_05900): small subunit ribosomal protein S21 [K02970]
- rpsC (PtoMrB4_06680): small subunit ribosomal protein S3 [K02982]
- rpsD (PtoMrB4_06850): small subunit ribosomal protein S4 [K02986]
- rpsE (PtoMrB4_06790): small subunit ribosomal protein S5 [K02988]
- rpsF (PtoMrB4_50560): small subunit ribosomal protein S6 [K02990]
- rpsG (PtoMrB4_06580): small subunit ribosomal protein S7 [K02992]
- rpsH (PtoMrB4_06760): small subunit ribosomal protein S8 [K02994]
- rpsI (PtoMrB4_12260): small subunit ribosomal protein S9 [K02996]
